Organism: Arabidopsis thaliana
Source: MapMan bin assignment (Mercator4 X4, Ensembl Plants 39)

Genes assigned to this bin (1):
- BIG (auxin transport protein (BIG))

MapMan bin: Phytohormones > auxin > transport > polar auxin transport > BIG regulator protein
Identifier: 11.2.4.1.3
Parent bin: Phytohormones > auxin > transport > polar auxin transport
